Protoporphyrin-IX biosynthesis in Sphingomonas melonis TY

Class: Porphyrin-containing compound metabolism. Proteins placed by automatic annotation (unreviewed entries).

Sub-pathway: 5-aminolevulinate from glycine
Step 1 of 1: 5-aminolevulinate synthase (EC 2.3.1.37). Genes: AVM11_11100 (A0A175XZA3)
  succinyl-CoA + glycine + H(+) = 5-aminolevulinate + CO2 + CoA [RHEA:12921]

Sub-pathway: coproporphyrinogen-III from 5-aminolevulinate
Step 1 of 4: porphobilinogen synthase (EC 4.2.1.24). Genes: AVM11_01880 (A0A154ND25)
  2 5-aminolevulinate = porphobilinogen + 2 H2O + H(+) [RHEA:24064]
Step 2 of 4: hydroxymethylbilane synthase (EC 2.5.1.61). Genes: hemC (AVM11_04490, A0A175Y525)
  4 porphobilinogen + H2O = hydroxymethylbilane + 4 NH4(+) [RHEA:13185]
Step 4 of 4: uroporphyrinogen decarboxylase (EC 4.1.1.37). Genes: hemE (AVM11_03700, A0A175Y4L0)
  uroporphyrinogen III + 4 H(+) = coproporphyrinogen III + 4 CO2 [RHEA:19865]

Sub-pathway: protoporphyrinogen-IX from coproporphyrinogen-III (AdoMet route)
Step 1 of 1: coproporphyrinogen dehydrogenase (EC 1.3.98.3). Genes: AVM11_17025 (A0A175Y4A3)
  coproporphyrinogen III + 2 S-adenosyl-L-methionine = protoporphyrinogen IX + 2 5'-deoxyadenosine + 2 L-methionine + 2 CO2 [RHEA:15425]

Sub-pathway: protoporphyrin-IX from protoporphyrinogen-IX
Step 1 of 1. Genes: AVM11_03705 (A0A175Y5Z5)
  protoporphyrinogen IX + 3 A = protoporphyrin IX + 3 AH2 [RHEA:62000]
